Organism: Rattus norvegicus (translated from human by orthology)
Evidence: text mining, prediction, high-throughput screens or automatic expansion of pathway diagrams; not curated as such by hand

Text-mined or predicted regulation:
1. E2f2 induces transcription of [this gene product] [TFactS, DoRothEA confidence D; PMID 16403426]
2. E2f3 induces transcription of [this gene product] [TFactS, DoRothEA confidence D; PMID 16403426]
3. E2f4 induces transcription of [this gene product] [TFactS, DoRothEA confidence D; PMID 16403426]
4. Transcription factors without a cited paper, each regulates transcription of [this gene product]: A0A8I5ZMQ8, Egr1, Foxa1, Foxp1 [PAZAR, DoRothEA confidence D]

Target: Pole3
Identifier: A0A8I6AK16